A KEGG organism pathway
Organism: Buchnera aphidicola F009 (Myzus persicae) (Prokaryotes > Bacteria > Enterobacteria > Buchnera)
The steps and any description are KEGG's general ones. This genome's genes are matched to them by orthology.

[Reaction sequence 1]
1) Pyruvate + Thiamin diphosphate => 2-(alpha-Hydroxyethyl)thiamine diphosphate. Pyruvate + Thiamin diphosphate <=> 2-(alpha-Hydroxyethyl)thiamine diphosphate + CO2 (R00014, EC 1.2.4.1). Catalysed by pyruvate dehydrogenase E1 component: acee (BUMPF009_CDS00389).
2) 2-(alpha-Hydroxyethyl)thiamine diphosphate + Enzyme N6-(lipoyl)lysine <=> [Dihydrolipoyllysine-residue acetyltransferase] S-acetyldihydrolipoyllysine + Thiamin diphosphate (R03270, EC 1.2.4.1). Catalysed by pyruvate dehydrogenase E1 component: acee.
3) [Dihydrolipoyllysine-residue acetyltransferase] S-acetyldihydrolipoyllysine => Acetyl-CoA + Enzyme N6-(dihydrolipoyl)lysine. Acetyl-CoA + Enzyme N6-(dihydrolipoyl)lysine <=> CoA + [Dihydrolipoyllysine-residue acetyltransferase] S-acetyldihydrolipoyllysine (R02569, EC 2.3.1.12). Catalysed by pyruvate dehydrogenase E2 component (dihydrolipoyllysine-residue acetyltransferase): acef (BUMPF009_CDS00388).
Alternative to steps 1-3: Pyruvate => Acetyl-CoA. Pyruvate + CoA + NAD+ <=> Acetyl-CoA + CO2 + NADH + H+ (R00209, EC 1.2.1.104). Catalysed by pyruvate dehydrogenase E1 component: acee; dihydrolipoyl dehydrogenase: lpda (BUMPF009_CDS00387); pyruvate dehydrogenase E2 component (dihydrolipoyllysine-residue acetyltransferase): acef.
4) Enzyme N6-(dihydrolipoyl)lysine <=> Enzyme N6-(lipoyl)lysine. Enzyme N6-(dihydrolipoyl)lysine + NAD+ <=> Enzyme N6-(lipoyl)lysine + NADH + H+ (R07618, EC 1.8.1.4). Catalysed by dihydrolipoyl dehydrogenase: lpda.

[Reaction sequence 2]
1) Octanoyl-[acp] => [Lipoyl-carrier protein E2]-N6-octanoyl-L-lysine. Octanoyl-[acp] + Lipoyl-carrier protein E2 <=> [Lipoyl-carrier protein E2]-N6-octanoyl-L-lysine + Acyl-carrier protein (R12427, EC 2.3.1.181). Catalysed by lipoyl(octanoyl) transferase: lipb (BUMPF009_CDS00328).
2) [Lipoyl-carrier protein E2]-N6-octanoyl-L-lysine => Enzyme N6-(dihydrolipoyl)lysine. [Lipoyl-carrier protein E2]-N6-octanoyl-L-lysine + [Fe-S] cluster scaffold protein carrying a [4Fe-4S]2+ cluster + 2 S-Adenosyl-L-methionine + 2 Reduced [2Fe-2S] ferredoxin + 8 H+ <=> Enzyme N6-(dihydrolipoyl)lysine + [Fe-S] cluster scaffold protein + 2 Hydrogen sulfide + 4 Fe2+ + 2 L-Methionine + 2 5'-Deoxyadenosine + 2 Oxidized [2Fe-2S] ferredoxin (R12423, EC 2.8.1.8). Catalysed by lipoyl synthase: lipa (BUMPF009_CDS00327).
3) From the substrate of step 1: Octanoyl-[acp] => [Glycine cleavage system H]-N6-octanoyl-L-lysine. Octanoyl-[acp] + Glycine cleavage system H <=> [Glycine cleavage system H]-N6-octanoyl-L-lysine + Acyl-carrier protein (R12428, EC 2.3.1.181). Catalysed by lipoyl(octanoyl) transferase: lipb.
4) [Glycine cleavage system H]-N6-octanoyl-L-lysine => Dihydrolipoylprotein. [Glycine cleavage system H]-N6-octanoyl-L-lysine + [Fe-S] cluster scaffold protein carrying a [4Fe-4S]2+ cluster + 2 S-Adenosyl-L-methionine + 2 Reduced [2Fe-2S] ferredoxin + 8 H+ <=> Dihydrolipoylprotein + [Fe-S] cluster scaffold protein + 2 Hydrogen sulfide + 4 Fe2+ + 2 L-Methionine + 2 5'-Deoxyadenosine + 2 Oxidized [2Fe-2S] ferredoxin (R12424, EC 2.8.1.8). Catalysed by lipoyl synthase: lipa.

[Further reactions]
Dihydrolipoylprotein <=> Lipoylprotein. Dihydrolipoylprotein + NAD+ <=> Lipoylprotein + NADH + H+ (R03815, EC 1.8.1.4). Catalysed by dihydrolipoyl dehydrogenase: lpda.
2-Oxoglutarate + Thiamin diphosphate => 3-Carboxy-1-hydroxypropyl-ThPP. 2-Oxoglutarate + Thiamin diphosphate <=> 3-Carboxy-1-hydroxypropyl-ThPP + CO2 (R00621, EC 1.2.4.2). Catalysed by 2-oxoglutarate dehydrogenase E1 component: suca (BUMPF009_CDS00294).
3-Carboxy-1-hydroxypropyl-ThPP + Enzyme N6-(lipoyl)lysine <=> [Dihydrolipoyllysine-residue succinyltransferase] S-succinyldihydrolipoyllysine + Thiamin diphosphate (R03316, EC 1.2.4.2). Catalysed by 2-oxoglutarate dehydrogenase E1 component: suca.
[Dihydrolipoyllysine-residue succinyltransferase] S-glutaryldihydrolipoyllysine => Enzyme N6-(dihydrolipoyl)lysine + Glutaryl-CoA. Glutaryl-CoA + Enzyme N6-(dihydrolipoyl)lysine <=> CoA + [Dihydrolipoyllysine-residue succinyltransferase] S-glutaryldihydrolipoyllysine (R02571, EC 2.3.1.61). Catalysed by 2-oxoglutarate dehydrogenase E2 component (dihydrolipoamide succinyltransferase): sucb (BUMPF009_CDS00293).
[Dihydrolipoyllysine-residue succinyltransferase] S-succinyldihydrolipoyllysine => Succinyl-CoA + Enzyme N6-(dihydrolipoyl)lysine. Succinyl-CoA + Enzyme N6-(dihydrolipoyl)lysine <=> CoA + [Dihydrolipoyllysine-residue succinyltransferase] S-succinyldihydrolipoyllysine (R02570, EC 2.3.1.61). Catalysed by 2-oxoglutarate dehydrogenase E2 component (dihydrolipoamide succinyltransferase): sucb.

This pathway is Lipoic acid metabolism - Buchnera aphidicola F009 (Myzus persicae).
KEGG pathway bapf00785
Class: Metabolism > Metabolism of cofactors and vitamins

[Modules complete in this genome]
Pyruvate oxidation, pyruvate => acetyl-CoA (M00307)
Lipoic acid biosynthesis, plants and bacteria, octanoyl-ACP => dihydrolipoyl-E2/H (M00881)
